Lipoprotein biosynthesis (N-acyl transfer) in Naasia lichenicola

Class: Protein modification. Proteins placed by automatic annotation (unreviewed entries).

Member: apolipoprotein N-acyltransferase (EC 2.3.1.269). Genes: lnt (E6C64_03405, A0A4S4FTG1)
  N-terminal S-1,2-diacyl-sn-glyceryl-L-cysteinyl-[lipoprotein] + a glycerophospholipid = N-acyl-S-1,2-diacyl-sn-glyceryl-L-cysteinyl-[lipoprotein] + a 2-acyl-sn-glycero-3-phospholipid + H(+) [RHEA:48228]
